Organism: Alkaliphilus metalliredigens QYMF. Proteins placed by automatic annotation (unreviewed entries).

Sub-pathway: (S)-dihydroorotate from bicarbonate
Step 1 of 3: carbamoyl-phosphate synthase (glutamine-hydrolyzing) (EC 6.3.5.5); glutaminase (EC 3.5.1.2). Genes: carA (Amet_3379, A6TTI9), carA (Amet_4211, A6TVS3)
  hydrogencarbonate + L-glutamine + 2 ATP + H2O = carbamoyl phosphate + L-glutamate + 2 ADP + phosphate + 2 H(+) [RHEA:18633]
  L-glutamine + H2O = L-glutamate + NH4(+) [RHEA:15889]
Step 1 of 3: carbamoyl-phosphate synthase (glutamine-hydrolyzing) (EC 6.3.5.5); carbamoyl-phosphate synthase (ammonia) (EC 6.3.4.16). Genes: carB (Amet_3378, A6TTI8), carB (Amet_4210, A6TVS2)
  hydrogencarbonate + L-glutamine + 2 ATP + H2O = carbamoyl phosphate + L-glutamate + 2 ADP + phosphate + 2 H(+) [RHEA:18633]
  hydrogencarbonate + NH4(+) + 2 ATP = carbamoyl phosphate + 2 ADP + phosphate + 2 H(+) [RHEA:18029]
Step 3 of 3: dihydroorotase (EC 3.5.2.3). Genes: pyrC (Amet_4213, A6TVS5)
  (S)-dihydroorotate + H2O = N-carbamoyl-L-aspartate + H(+) [RHEA:24296]

Sub-pathway: UMP from orotate
Step 1 of 2: orotate phosphoribosyltransferase (EC 2.4.2.10). Genes: pyrE (Amet_4207, A6TVR9)
  orotidine 5'-phosphate + diphosphate = orotate + 5-phospho-alpha-D-ribose 1-diphosphate [RHEA:10380]
Step 2 of 2: orotidine-5'-phosphate decarboxylase (EC 4.1.1.23). Genes: pyrF (Amet_4212, A6TVS4)
  orotidine 5'-phosphate + H(+) = UMP + CO2 [RHEA:11596]

Not placed at a step:
Other members. Genes: pyrK (Amet_4209, A6TVS1)

Pathway: UMP biosynthesis via de novo pathway (pyrimidine metabolism) in Alkaliphilus metalliredigens QYMF.
